# Chromatin organisation > post-translational histone modification > histone methylation > lysine methylation > class-I histone methyltransferase activities > PRC2 histone methylation complex > associated protein factors > chromatin-silencing modulator (ALP2)

Organism: Zea mays
Source: MapMan bin assignment (MapMan store resource 537)

Genes assigned to this bin (1):
- LOC100284830 (adhesin FhaB)

Identifier: 12.3.1.1.2.1.2.5
Parent bin: Chromatin organisation > post-translational histone modification > histone methylation > lysine methylation > class-I histone methyltransferase activities > PRC2 histone methylation complex > associated protein factors
